FAD biosynthesis in Shewanella livingstonensis

Class: Cofactor biosynthesis. Proteins placed by automatic annotation (unreviewed entries).

Sub-pathway: FAD from FMN
Step 1 of 1: FAD synthase (EC 2.7.7.2); riboflavin kinase (EC 2.7.1.26). Genes: EGC82_16630 (A0A3G8LZD6)
  FMN + ATP + H(+) = FAD + diphosphate [RHEA:17237]
  riboflavin + ATP = FMN + ADP + H(+) [RHEA:14357]
